Pathway: Glycine, serine and threonine metabolism - eko
KEGG pathway eko00260
Organism: eko
Genes are placed on KEGG's reference pathway by orthology. The organism may not use every step.
Class: Metabolism > Amino acid metabolism

Threonine biosynthesis, aspartate => homoserine => threonine (module M00018, complete in this genome):
(1) L-Aspartate => 4-Phospho-L-aspartate. ATP + L-Aspartate <=> ADP + 4-Phospho-L-aspartate (R00480, EC 2.7.2.4). Catalysed by aspartate kinase: EKO11_4298; bifunctional aspartokinase / homoserine dehydrogenase 1: EKO11_3910; bifunctional aspartokinase / homoserine dehydrogenase 2: EKO11_4371.
(2) 4-Phospho-L-aspartate => L-Aspartate 4-semialdehyde. L-Aspartate 4-semialdehyde + Orthophosphate + NADP+ <=> 4-Phospho-L-aspartate + NADPH + H+ (R02291, EC 1.2.1.11). Catalysed by aspartate-semialdehyde dehydrogenase: EKO11_0308.
(3) L-Aspartate 4-semialdehyde <=> L-Homoserine. L-Homoserine + NAD+ <=> L-Aspartate 4-semialdehyde + NADH + H+ (R01773, EC 1.1.1.3). Catalysed by bifunctional aspartokinase / homoserine dehydrogenase 1: EKO11_3910; bifunctional aspartokinase / homoserine dehydrogenase 2: EKO11_4371. Alternatively: L-Homoserine + NADP+ <=> L-Aspartate 4-semialdehyde + NADPH + H+ (R01775, EC 1.1.1.3). Catalysed by bifunctional aspartokinase / homoserine dehydrogenase 1: EKO11_3910; bifunctional aspartokinase / homoserine dehydrogenase 2: EKO11_4371.
(4) L-Homoserine => O-Phospho-L-homoserine. ATP + L-Homoserine <=> ADP + O-Phospho-L-homoserine (R01771, EC 2.7.1.39). Catalysed by homoserine kinase: EKO11_3909.
(5) O-Phospho-L-homoserine => L-Threonine. O-Phospho-L-homoserine + H2O <=> L-Threonine + Orthophosphate (R01466, EC 4.2.3.1). Catalysed by threonine synthase: EKO11_3908.

Serine biosynthesis, glycerate-3P => serine (module M00020, complete in this genome):
(1) 3-Phospho-D-glycerate <=> 3-Phosphonooxypyruvate. 3-Phospho-D-glycerate + NAD+ <=> 3-Phosphonooxypyruvate + NADH + H+ (R01513, EC 1.1.1.95). Catalysed by D-3-phosphoglycerate dehydrogenase / 2-oxoglutarate reductase: EKO11_0819.
(2) 3-Phosphonooxypyruvate <=> O-Phospho-L-serine. O-Phospho-L-serine + 2-Oxoglutarate <=> 3-Phosphonooxypyruvate + L-Glutamate (R04173, EC 2.6.1.52). Catalysed by phosphoserine aminotransferase: EKO11_2923.
(3) O-Phospho-L-serine => L-Serine. O-Phospho-L-serine + H2O <=> L-Serine + Orthophosphate (R00582, EC 3.1.3.3). Catalysed by phosphoserine phosphatase: EKO11_3926.

Betaine biosynthesis, choline => betaine (module M00555, complete in this genome):
(1) Choline => Betaine aldehyde. Choline + Acceptor <=> Betaine aldehyde + Reduced acceptor (R01025, EC 1.1.99.1). Catalysed by choline dehydrogenase: EKO11_3534.
(2) Betaine aldehyde => Betaine. Betaine aldehyde + NAD+ + H2O <=> Betaine + NADH + 2 H+ (R02565, EC 1.2.1.8). Catalysed by betaine-aldehyde dehydrogenase: EKO11_3533. Alternatively: Betaine aldehyde + NADP+ + H2O <=> Betaine + NADPH + 2 H+ (R02566, EC 1.2.1.8). Catalysed by betaine-aldehyde dehydrogenase: EKO11_3533.

Glycine cleavage system (module M00621, complete in this genome):
(1) Glycine + Lipoylprotein <=> [Protein]-S8-aminomethyldihydrolipoyllysine + CO2 (R03425, EC 1.4.4.2). Catalysed by glycine cleavage system P protein (glycine dehydrogenase): EKO11_0828.
(2) [Protein]-S8-aminomethyldihydrolipoyllysine + Tetrahydrofolate <=> Dihydrolipoylprotein + 5,10-Methylenetetrahydrofolate + Ammonia (R04125, EC 2.1.2.10). Catalysed by glycine cleavage system T protein (aminomethyltransferase): EKO11_0826.
(3) Dihydrolipoylprotein => Lipoylprotein. Dihydrolipoylprotein + NAD+ <=> Lipoylprotein + NADH + H+ (R03815, EC 1.8.1.4). Catalysed by dihydrolipoyl dehydrogenase: EKO11_3800.
(4) From the substrate of step 2: Glycine + Tetrahydrofolate => Ammonia + 5,10-Methylenetetrahydrofolate. Glycine + Tetrahydrofolate + NAD+ <=> 5,10-Methylenetetrahydrofolate + Ammonia + CO2 + NADH + H+ (R01221, EC 1.4.1.27). Catalysed by glycine cleavage system P protein (glycine dehydrogenase): EKO11_0828; dihydrolipoyl dehydrogenase: EKO11_3800; glycine cleavage system T protein (aminomethyltransferase): EKO11_0826; glycine cleavage system H protein: EKO11_0827.

Further reactions:
- Glycine <=> L-Serine. 5,10-Methylenetetrahydrofolate + Glycine + H2O <=> Tetrahydrofolate + L-Serine (R00945, EC 2.1.2.1). Catalysed by glycine hydroxymethyltransferase: EKO11_1182.
- L-Serine => Pyruvate. L-Serine <=> Pyruvate + Ammonia (R00220, EC 4.3.1.17, 4.3.1.19). Catalysed by L-serine dehydratase: EKO11_1959, EKO11_0605, EKO11_0971; threonine dehydratase: EKO11_0600, EKO11_4584.
- L-Threonine <=> Glycine. L-Threonine <=> Glycine + Acetaldehyde (R00751, EC 4.1.2.48). Catalysed by threonine aldolase: EKO11_2966.
- Glycine <=> L-2-Amino-3-oxobutanoic acid. Acetyl-CoA + Glycine <=> CoA + L-2-Amino-3-oxobutanoic acid (R00371, EC 2.3.1.29). Catalysed by glycine C-acetyltransferase: EKO11_0103.
- Aminoacetone => Methylglyoxal. Aminoacetone + H2O + Oxygen <=> Methylglyoxal + Ammonia + Hydrogen peroxide (R02529, EC 1.4.3.21). Catalysed by primary-amine oxidase: EKO11_2427.
- Glycine <=> L-Allothreonine. L-Allothreonine <=> Glycine + Acetaldehyde (R06171, EC 4.1.2.48). Catalysed by threonine aldolase: EKO11_2966.
- L-Allothreonine => L-2-Amino-3-oxobutanoic acid. L-Allothreonine + NADP+ <=> L-2-Amino-3-oxobutanoic acid + NADPH + H+ (R10851, EC 1.1.1.381). Catalysed by 3-hydroxy acid dehydrogenase / malonic semialdehyde reductase: EKO11_2270.
- L-Threonine => 2-Oxobutanoate. L-Threonine <=> 2-Oxobutanoate + Ammonia (R00996, EC 4.3.1.19). Catalysed by threonine dehydratase: EKO11_0600, EKO11_4584.
- L-Threonine => L-2-Amino-3-oxobutanoic acid. L-Threonine + NAD+ <=> L-2-Amino-3-oxobutanoic acid + NADH + H+ (R01465, EC 1.1.1.103). Catalysed by threonine 3-dehydrogenase: EKO11_0104.
- L-Serine <=> D-Serine (R00589, EC 5.1.1.10). Catalysed by amino-acid racemase: EKO11_0900.
- D-Serine <=> Pyruvate. D-Serine <=> Pyruvate + Ammonia (R00221, EC 4.3.1.18). Catalysed by D-serine dehydratase: EKO11_1352.
- L-Serine => Phosphatidylserine. CDP-diacylglycerol + L-Serine <=> CMP + Phosphatidylserine (R01800, EC 2.7.8.8). Catalysed by CDP-diacylglycerol---serine O-phosphatidyltransferase: EKO11_1148.
- L-Serine => L-Tryptophan. L-Serine + Indoleglycerol phosphate <=> L-Tryptophan + D-Glyceraldehyde 3-phosphate + H2O (R02722, EC 4.2.1.20). Catalysed by tryptophan synthase alpha chain: EKO11_2591; tryptophan synthase beta chain: EKO11_2590.
- D-Glycerate <=> Hydroxypyruvate. D-Glycerate + NAD+ <=> Hydroxypyruvate + NADH + H+ (R01388, EC 1.1.1.81). Catalysed by glyoxylate/hydroxypyruvate/2-ketogluconate reductase: EKO11_0175; glyoxylate/hydroxypyruvate reductase: EKO11_2800.
- D-Glycerate <=> Hydroxypyruvate. D-Glycerate + NADP+ <=> Hydroxypyruvate + NADPH + H+ (R01392, EC 1.1.1.79, 1.1.1.81). Catalysed by glyoxylate/hydroxypyruvate/2-ketogluconate reductase: EKO11_0175; glyoxylate/hydroxypyruvate reductase: EKO11_2800.
- D-Glycerate => 2-Phospho-D-glycerate. D-Glycerate + ATP <=> 2-Phospho-D-glycerate + ADP (R08572, EC 2.7.1.165). Catalysed by glycerate 2-kinase: EKO11_0595, EKO11_3333.
- 2-Phospho-D-glycerate <=> 3-Phospho-D-glycerate (R01518, EC 5.4.2.11, 5.4.2.12). Catalysed by 2,3-bisphosphoglycerate-dependent phosphoglycerate mutase: EKO11_3131; 2,3-bisphosphoglycerate-independent phosphoglycerate mutase: EKO11_0108; 2,3-bisphosphoglycerate-dependent phosphoglycerate mutase: EKO11_3918.

Modules complete in this genome:
- Serine biosynthesis, glycerate-3P => serine (M00020)
- Threonine biosynthesis, aspartate => homoserine => threonine (M00018)
- Betaine biosynthesis, choline => betaine (M00555)
- Glycine cleavage system (M00621)
